Isopentenyl diphosphate biosynthesis via mevalonate pathway in Natronococcus amylolyticus DSM 10524

Class: Isoprenoid biosynthesis. Proteins placed by automatic annotation (unreviewed entries).

Sub-pathway: isopentenyl diphosphate from (R)-mevalonate
Step 1 of 3: mevalonate kinase (EC 2.7.1.36). Genes: mvk (C491_15892, L9X0D3)
  (R)-mevalonate + ATP = (R)-5-phosphomevalonate + ADP + H(+) [RHEA:17065]
